Spermidine biosynthesis in Candidatus Halobonum tyrrellensis G22

Class: Amine and polyamine biosynthesis. Proteins placed by automatic annotation (unreviewed entries).

Sub-pathway: spermidine from putrescine
Step 1 of 1: spermidine synthase (EC 2.5.1.16). Genes: speE (K933_14168, V4IW75)
  S-adenosyl 3-(methylsulfanyl)propylamine + putrescine = S-methyl-5'-thioadenosine + spermidine + H(+) [RHEA:12721]
